Organism: Oryza sativa ssp. japonica
Source: MapMan bin assignment (PLAZA 5.0)

Genes assigned to this bin (5):
LOC4333525, LOC4344473, LOC4335925, LOC9266041, LOC9268652

MapMan bin: Protein modification > phosphorylation > TKL protein kinase superfamily > protein kinase (Crinkly-like)
Identifier: 18.4.1.26
Parent bin: Protein modification > phosphorylation > TKL protein kinase superfamily
